A KEGG organism pathway
Organism: Cavia porcellus (domestic guinea pig) (Eukaryotes > Animals > Mammals > Rodents)
Genes are placed on KEGG's reference pathway by orthology. The organism may not use every step.

## Interactions and regulation (reference wiring, genes placed by orthology)
- Key: -> activation, -| inhibition, => induced expression, =| repressed expression, --- binding, -+- dissociation, ..> indirect effect, -/- lost interaction, ... state change.
- Thromboxane A2 -> Tbxa2r
- Tbxa2r -> Gna13; Gnaq
- Gna13 -> Arhgef1/Arhgef12
- Arhgef1/Arhgef12 -> Rhoa
- Rhoa -> Rock1/Rock2
- Rock1/Rock2 -> Ppp1ca group (Ppp1ca, Ppp1cc, Ppp1cb, Ppp1r12a) (phosphorylation)
- Ppp1ca group -> 100720941 [MYL12]/100721213 [MYL12] (dephosphorylation)
- Gnaq -> Plcb2 group (Plcb2, Plcb3, Plcb4, Plcb1)
- Plcb2 group -> D-myo-Inositol 1,4,5-trisphosphate; Diacylglycerol
- D-myo-Inositol 1,4,5-trisphosphate -> Itpr1/Itpr2/Itpr3
- Diacylglycerol -> Prkcz/Prkci; Rasgrp1/Rasgrp2
- Rasgrp1/Rasgrp2 -> Rap1a/Rap1b/100713271 [RAP1B]
- Rasgrp1/Rasgrp2 -> Pla2g4a group (Pla2g4a, Pla2g4e, Pla2g4d, Pla2g4f) (indirect effect)
- Rap1a/Rap1b/100713271 [RAP1B] -> Apbb1ip
- Apbb1ip -> Tln2/Tln1
- Tln2/Tln1 -> Itga2b/Itgb3
- Itga2b/Itgb3 -> Gna13
- Itga2b/Itgb3 --- Fga/Fgb/Fgg
- Gna13 -> Src
- Src -> Arhgap35 (phosphorylation)
- Src -> Fcgr2a
- Arhgap35 -| Rhoa
- Fcgr2a -> Syk
- Syk -> Plcg2
- Plcg2 -> D-myo-Inositol 1,4,5-trisphosphate; Diacylglycerol
- Pla2g4a group -> Arachidonate
- Prkcz/Prkci -> Rap1a/Rap1b/100713271 [RAP1B]
- F2 -> F2r/F2rl3
- F2r/F2rl3 -> Gna13; Gnaq
- ATP -> P2rx1
- Stim1 -> Orai1 (indirect effect)
- ADP -> P2rx1; P2ry1; P2ry12
- P2ry1 -> Gnaq
- P2ry12 -> Gnai1/Gnai2/Gnai3
- Gnai1/Gnai2/Gnai3 -> Pik3cg/Pik3r6/Pik3r5
- Gnai1/Gnai2/Gnai3 -| Adcy1 group (Adcy1, Adcy2, Adcy3, Adcy4, Adcy5, Adcy6, Adcy7, Adcy8, Adcy9)
- Adcy1 group -> 3',5'-Cyclic AMP
- 3',5'-Cyclic AMP -| Itpr1/Itpr2/Itpr3
- 3',5'-Cyclic AMP -> Prkacb/Prkaca
- Prkacb/Prkaca -> Vasp (phosphorylation)
- Vasp -> Actb/Actg1
- Actb/Actg1 -> Itga2b/Itgb3
- Calcium cation -> Mylk4/Mylk2/Mylk3; Rasgrp1/Rasgrp2
- Mylk4/Mylk2/Mylk3 -> 100720941 [MYL12]/100721213 [MYL12] (phosphorylation)
- Fermt3 -> Itga2b/Itgb3
- Col1a2/Col1a1/Col3a1 -> Itga2/Itgb1
- Itga2/Itgb1 -> Pik3cd group (Pik3cd, Pik3cb, Pik3ca, Pik3r1, Pik3r2, Pik3r3)
- Pik3cd group -> the complex of Lcp2 + Btk + Plcg2; Akt1/Akt2/Akt3 (indirect effect)
- Akt1/Akt2/Akt3 -> Nos3 (phosphorylation)
- Nos3 -> Nitric oxide
- Nitric oxide -> Gucy1a1 group (Gucy1a1, Gucy1a2, Gucy1b1, 100720742 [GUCY1B])
- Gucy1a1 group -> 3',5'-Cyclic GMP
- 3',5'-Cyclic GMP -> Prkg1/Prkg2
- Prkg1/Prkg2 -> Mapk14/Mapk11/Mapk13
- Mapk14/Mapk11/Mapk13 -> Mapk1/Mapk3
- Mapk1/Mapk3 -> Pla2g4a group (indirect effect)
- Prostaglandin I2 -> Ptgir
- Ptgir -> 100732158 [GNAS]/100732436 [GNAS]
- 100732158 [GNAS]/100732436 [GNAS] -> Adcy1 group
- Fyn -> Fcer1g (phosphorylation)
- Fcer1g --- Syk
- Fcer1g -> Pik3cd group
- Lyn -> Fcer1g (phosphorylation)
- Phosphatidylinositol-3,4,5-trisphosphate -> Rasgrp1/Rasgrp2; Akt1/Akt2/Akt3
- Adamts13 -| Vwf
- Vwf -> the complex of Gp1ba + Gp1bb + Gp9 + Gp5
- the complex of Gp1ba + Gp1bb + Gp9 + Gp5 --- Lyn
- the complex of Gp1ba + Gp1bb + Gp9 + Gp5 -> Pik3cd group
- Ptgs1 -> Prostaglandin H2; Prostaglandin G2
- Tbxas1 -> Thromboxane A2

## Genes
- Ptgs1 (100714030): prostaglandin G/H synthase 1 [K00509; EC 1.14.99.1]
- Mylk4 (100721558): myosin light chain kinase family member 4 isoform X1 [K00907; EC 2.7.11.18]
- Mylk2 (100724875): LOW QUALITY PROTEIN: myosin light chain kinase 2, skeletal/cardiac muscle [K00907; EC 2.7.11.18]
- Mylk3 (100728232): myosin light chain kinase 3 isoform X3 [K00907; EC 2.7.11.18]
- Pik3cd (100720622): phosphatidylinositol 4,5-bisphosphate 3-kinase catalytic subunit delta isoform isoform X1 [K00922; EC 2.7.1.153]
- Pik3cb (100727986): phosphatidylinositol 4,5-bisphosphate 3-kinase catalytic subunit beta isoform [K00922; EC 2.7.1.153]
- Pik3ca (100735084): LOW QUALITY PROTEIN: phosphatidylinositol 4,5-bisphosphate 3-kinase catalytic subunit alpha isoform [K00922; EC 2.7.1.153]
- F2 (100725988): prothrombin isoform X3 [K01313; EC 3.4.21.5]
- Tbxas1 (100719442): thromboxane-A synthase [K01832; EC 5.3.99.5]
- Pik3r1 (100730242): LOW QUALITY PROTEIN: phosphatidylinositol 3-kinase regulatory subunit alpha [K02649]
- Pik3r2 (100734044): phosphatidylinositol 3-kinase regulatory subunit beta [K02649]
- Pik3r3 (100734206): phosphatidylinositol 3-kinase regulatory subunit gamma isoform X1 [K02649]
- Vwf (100732530): von Willebrand factor precursor [K03900]
- Fga (100720646): fibrinogen alpha chain [K03903]
- Fgb (100726228): fibrinogen beta chain [K03904]
- Fgg (100720373): fibrinogen gamma chain [K03905]
- F2r (100719323): proteinase-activated receptor 1 [K03914]
- F2rl3 (100730527): proteinase-activated receptor 4 [K04236]
- Ptgir (100716797): prostacyclin receptor [K04263]
- Tbxa2r (100717592): thromboxane A2 receptor [K04264]
- P2ry1 (100135592): P2Y purinoceptor 1 [K04270]
- P2ry12 (100720551): P2Y purinoceptor 12 [K04298]
- Prkacb (100712694): cAMP-dependent protein kinase catalytic subunit beta isoform X1 [K04345; EC 2.7.11.11]
- Prkaca (100735694): cAMP-dependent protein kinase catalytic subunit alpha isoform X1 [K04345; EC 2.7.11.11]
- Rasgrp1 (100735488): RAS guanyl-releasing protein 1 [K04350]
- Rap1a (100713608): ras-related protein Rap-1A [K04353]
- Mapk1 (100715180): mitogen-activated protein kinase 1 [K04371; EC 2.7.11.24]
- Mapk3 (100725692): mitogen-activated protein kinase 3 [K04371; EC 2.7.11.24]
- Mapk14 (100723285): mitogen-activated protein kinase 14 isoform X2 [K04441; EC 2.7.11.24]
- Mapk11 (100724974): mitogen-activated protein kinase 11 isoform X1 [K04441; EC 2.7.11.24]
- Mapk13 (100729280): mitogen-activated protein kinase 13 [K04441; EC 2.7.11.24]
- Akt1 (100714724): RAC-alpha serine/threonine-protein kinase [K04456; EC 2.7.11.1]
- Akt2 (100719925): RAC-beta serine/threonine-protein kinase [K04456; EC 2.7.11.1]
- Akt3 (100724315): LOW QUALITY PROTEIN: RAC-gamma serine/threonine-protein kinase [K04456; EC 2.7.11.1]
- Rhoa (100733542): transforming protein RhoA [K04513]
- Rock1 (100718968): rho-associated protein kinase 1 [K04514; EC 2.7.11.39]
- Gnai1 (100135528): guanine nucleotide-binding protein G(i) subunit alpha-1 [K04630]
- Gnai2 (100135529): guanine nucleotide-binding protein G(i) subunit alpha-2 [K04630]
- Gnai3 (100135530): guanine nucleotide-binding protein G(k) subunit alpha [K04630]
- 100732158: guanine nucleotide-binding protein G(s) subunit alpha [K04632]
- 100732436: guanine nucleotide-binding protein G(s) subunit alpha [K04632]
- Gnaq (100714586): guanine nucleotide-binding protein G(q) subunit alpha [K04634]
- Gna13 (100730887): LOW QUALITY PROTEIN: guanine nucleotide-binding protein subunit alpha-13 [K04639]
- Itpr1 (100713023): inositol 1,4,5-trisphosphate receptor type 1 isoform X1 [K04958]
- Itpr2 (100717278): LOW QUALITY PROTEIN: inositol 1,4,5-trisphosphate receptor type 2 [K04959]
- Itpr3 (100729184): inositol 1,4,5-trisphosphate receptor type 3 isoform X2 [K04960]
- P2rx1 (100727772): P2X purinoceptor 1 [K05215]
- Actb (100135470): actin, cytoplasmic 1 [K05692]
- Actg1 (100731713): actin, cytoplasmic 2 [K05692]
- Fyn (100728124): tyrosine-protein kinase Fyn isoform X1 [K05703; EC 2.7.10.2]
- Src (100728509): proto-oncogene tyrosine-protein kinase Src [K05704; EC 2.7.10.2]
- Itgb1 (100719502): integrin beta-1 isoform X2 [K05719]
- Arhgap35 (100718086): LOW QUALITY PROTEIN: rho GTPase-activating protein 35 [K05732]
- Lyn (100714653): tyrosine-protein kinase Lyn isoform X1 [K05854; EC 2.7.10.2]
- Syk (100716985): tyrosine-protein kinase SYK isoform X1 [K05855; EC 2.7.10.2]
- Plcb2 (100714143): 1-phosphatidylinositol 4,5-bisphosphate phosphodiesterase beta-2 isoform X4 [K05858; EC 3.1.4.11]
- Plcb3 (100727662): 1-phosphatidylinositol 4,5-bisphosphate phosphodiesterase beta-3 isoform X1 [K05858; EC 3.1.4.11]
- Plcb4 (100729394): 1-phosphatidylinositol 4,5-bisphosphate phosphodiesterase beta-4 isoform X1 [K05858; EC 3.1.4.11]
- Plcb1 (100730572): 1-phosphatidylinositol 4,5-bisphosphate phosphodiesterase beta-1 isoform X1 [K05858; EC 3.1.4.11]
- Plcg2 (100726796): 1-phosphatidylinositol 4,5-bisphosphate phosphodiesterase gamma-2 isoform X2 [K05859; EC 3.1.4.11]
- Prkci (100731983): protein kinase C iota type isoform X2 [K06069; EC 2.7.11.13]
- Col1a2 (100719158): collagen alpha-2(I) chain isoform X2 [K06236]
- Col1a1 (100733209): collagen alpha-1(I) chain [K06236]
- Gp5 (100718244): platelet glycoprotein V [K06260]
- Gp1ba (100717535): platelet glycoprotein Ib alpha chain isoform X1 [K06261]
- Gp1bb (100735782): platelet glycoprotein Ib beta chain [K06262]
- Gp9 (100715089): platelet glycoprotein IX [K06263]
- Ppp1ca (100721697): serine/threonine-protein phosphatase PP1-alpha catalytic subunit [K06269; EC 3.1.3.16]
- Ppp1cc (100728198): serine/threonine-protein phosphatase PP1-gamma catalytic subunit [K06269; EC 3.1.3.16]
- Ppp1cb (100730372): serine/threonine-protein phosphatase PP1-beta catalytic subunit [K06269; EC 3.1.3.16]
- Ppp1r12a (100727982): protein phosphatase 1 regulatory subunit 12A isoform X1 [K06270]
- Tln2 (100716884): talin-2 isoform X1 [K06271]
- Tln1 (100730922): talin-1 isoform X4 [K06271]
- Vasp (100722137): vasodilator-stimulated phosphoprotein isoform X1 [K06274]
- Fcgr2a (101787193): low affinity immunoglobulin gamma Fc region receptor II-a isoform X2 [K06472]
- Itga2b (100727374): LOW QUALITY PROTEIN: integrin alpha-IIb [K06476]
- Itga2 (100729266): LOW QUALITY PROTEIN: integrin alpha-2 [K06481]
- Itgb3 (100731365): LOW QUALITY PROTEIN: integrin beta-3 [K06493]
- Lcp2 (100718602): lymphocyte cytosolic protein 2 [K07361]
- Btk (100714123): tyrosine-protein kinase BTK [K07370; EC 2.7.10.2]
- Prkg1 (100734084): cGMP-dependent protein kinase 1 isoform X3 [K07376; EC 2.7.11.12]
- Arhgef12 (100723937): rho guanine nucleotide exchange factor 12 [K07532]
- 100713271: Ras-related protein Rap-1B [K07836]
- Rap1b (100734094): ras-related protein Rap-1b [K07836]
- Fcer1g (100713546): high affinity immunoglobulin epsilon receptor subunit gamma [K07983]
- Adcy1 (100715672): adenylate cyclase type 1 [K08041; EC 4.6.1.1]
- Adcy2 (100731999): adenylate cyclase type 2 isoform X1 [K08042; EC 4.6.1.1]
- Adcy3 (100725667): adenylate cyclase type 3 [K08043; EC 4.6.1.1]
- Adcy4 (100715532): adenylate cyclase type 4 [K08044; EC 4.6.1.1]
- Adcy5 (100714732): adenylate cyclase type 5 isoform X1 [K08045; EC 4.6.1.1]
- Adcy6 (100731224): adenylate cyclase type 6 isoform X1 [K08046; EC 4.6.1.1]
- Adcy7 (100726699): adenylate cyclase type 7 [K08047; EC 4.6.1.1]
- Adcy8 (100722340): adenylate cyclase type 8 isoform X1 [K08048; EC 4.6.1.1]
- Adcy9 (100717226): adenylate cyclase type 9 isoform X2 [K08049; EC 4.6.1.1]
- Snap23 (100722747): synaptosomal-associated protein 23 [K08508]
- Vamp8 (100728978): vesicle-associated membrane protein 8 [K08512]
- Adamts13 (100727045): A disintegrin and metalloproteinase with thrombospondin motifs 13 [K08627; EC 3.4.24.87]
- Gucy1a1 (100728275): guanylate cyclase soluble subunit alpha-3 [K12318; EC 4.6.1.2]
- Gucy1a2 (100732121): guanylate cyclase soluble subunit alpha-2 [K12318; EC 4.6.1.2]
- 100720742: guanylate cyclase soluble subunit beta-2-like [K12319; EC 4.6.1.2]
- Gucy1b1 (100723676): guanylate cyclase soluble subunit beta-1 [K12319; EC 4.6.1.2]
- Arhgef1 (100713259): rho guanine nucleotide exchange factor 1 [K12330]
- Rasgrp2 (100722152): RAS guanyl-releasing protein 2 isoform X1 [K12361]
- 100720941: myosin regulatory light chain 12 [K12757]
- 100721213: myosin regulatory light chain 12 [K12757]
- Nos3 (100135577): nitric oxide synthase, endothelial [K13242; EC 1.14.13.39]
- Orai1 (100725803): calcium release-activated calcium channel protein 1 [K16056]
- Stim1 (100728201): stromal interaction molecule 1 isoform X5 [K16059]
- Pla2g4a (100715719): cytosolic phospholipase A2 isoform X1 [K16342; EC 3.1.1.4]
- Pla2g4e (100721732): cytosolic phospholipase A2 epsilon [K16342; EC 3.1.1.4]
- Pla2g4d (100734841): cytosolic phospholipase A2 delta [K16342; EC 3.1.1.4]
- Pla2g4f (100735123): cytosolic phospholipase A2 zeta [K16342; EC 3.1.1.4]
- Fermt3 (100719497): kindlin 3 [K17084]
- Rock2 (100713798): rho-associated protein kinase 2 isoform X1 [K17388; EC 2.7.11.39]
- Apbb1ip (100734595): amyloid beta A4 precursor protein-binding family B member 1-interacting protein [K17704]
- Prkcz (100734946): protein kinase C zeta type isoform X1 [K18952; EC 2.7.11.13]
- Prkg2 (100724794): cGMP-dependent protein kinase 2 isoform X1 [K19477; EC 2.7.11.12]
- Col3a1 (100727269): collagen type III alpha [K19720]
- Pik3cg (100725386): phosphatidylinositol 4,5-bisphosphate 3-kinase catalytic subunit gamma isoform [K21289; EC 2.7.1.153]
- Pik3r6 (100729521): phosphoinositide 3-kinase regulatory subunit 6 isoform X1 [K21290]
- Pik3r5 (100729793): phosphoinositide 3-kinase regulatory subunit 5 [K21290]

This pathway is Platelet activation - Cavia porcellus (domestic guinea pig).
KEGG pathway cpoc04611
Class: Organismal Systems > Immune system
